Prephenate biosynthesis in Pseudodesulfovibrio cashew

Class: Metabolic intermediate biosynthesis. Proteins placed by automatic annotation (unreviewed entries).

Sub-pathway: prephenate from chorismate
Step 1 of 1: chorismate mutase (EC 5.4.99.5); prephenate dehydratase (EC 4.2.1.51). Genes: pheA (GM415_01305, A0A6I6JCG7)
  chorismate = prephenate [RHEA:13897]
  prephenate + H(+) = 3-phenylpyruvate + CO2 + H2O [RHEA:21648]
